superpathway of phylloquinol biosynthesis

Organism: Vitis vinifera
Source: GrapeCyc enzyme list, placed on PMN pathways by enzyme name (computationally predicted pathway/genome database)

Identifier: PWY-5863
Synonyms: superpathway of phylloquinone biosynthesis
Pathway class: Phylloquinol Biosynthesis
Sub-pathways: geranylgeranyl diphosphate biosynthesis; phytyl diphosphate biosynthesis; 2-carboxy-1,4-naphthoquinol biosynthesis; phylloquinol biosynthesis
Linked pathways: (2E,6E)-farnesyl diphosphate -> trans, trans-farnesyl diphosphate biosynthesis; chorismate -> chorismate biosynthesis I

Summary (from the reference record of this pathway):
General Background: Phylloquinone (vitamin K1, 2-methyl-3-phytyl-1,4-naphthoquinone) acts as the electron transfer cofactor A1 of photosystem I (PS I) in higher plants and cyanobacteria. In non-photosynthetic microbes the very similar compound a menaquinone plays an essential role in several anaerobic electron transport systems [PMID 8626063]. The chemical structure of menaquinone (vitamin K2) exhibits a partly unsaturated side chain consisting most often 7 prenyl units, whereas phylloquinone consists of a mostly saturated phytyl side chain of 4 units [PMID 15686525]. The biosynthesis of phylloquinone was studied in detail in the cyanobacterium Synechocystis sp. PCC 6803 and the genes encoding enzymes of this pathway were identified by comparison with genes encoding enzymes of the menaquinone biosynthetic pathway in Escherichia coli (see menaquinol-8 biosynthesis) [PMID 8626063]. With the isolation and functional confirmation of the homolog genes in Synechocystis encoding for MONOMER-13822, MONOMER-13896 [PMID 10722690], demethylphylloquinol methyltransferase [PMID 11772039], MONOMER-13897 and O-succinylbenzoate synthase, most of the enzymatic steps of the phylloquinone bisoynthesis have been determined and proven to be highly identical with those in the menaquinone biosynthesis. The biosynthesis of certain components of the multienzyme complex PS I (such as phylloquinone) in cyanobacteria and plants have been found to follow analogous routes, including corresponding enzymatic activities, reflecting the phylogenetic origin of PS I in photosynthetic microbes. About this Pathway: The enzymatic steps involved in the biosynthesis of phylloquinone in cyanobacteria and plants are almost identical to the biosynthetic route leading to the microbial complement menaquinone. The discernible step between phylloquinone and menaquinone biosynthesis is the prenylation of 1,4-dihydroxy-2-naphthoate (DHNA). The DHNA phytyltransferase catalyzes the attachment of a C-20 phytyl side chain leading to demethylphylloquinone [PMID 15686525], whereas microbial DHNA prenyltransferases attache a multiprenyl side chain, forming demethylmenaquinones. The length of the side chain varies among different species. It has been found that phylloquinone is not absolutely required for efficient electron transfer in PS I [PMID 10722690]. At least in Synechocystis sp. PCC 6803, benzoquinones such as plastoquinone-9, which usually act as secondary electron acceptors in PS II [PMID 11470786, 15681848], can efficiently replace phylloquinone in the A1-site of PS I as a one-electron cofactor. However, as shown in both Arabidopsis and Synechocystis sp. PCC 6803 mutants, the deficiency of phylloquinone causes distortions in the thylakoid structure of chloroplasts, decreases the content of PS I, and affects the functionality of PS II [PMID 15686525].

Steps:
[geranylgeranyl diphosphate biosynthesis]
1. (2E,6E)-farnesyl diphosphate + 3-methylbut-3-en-1-yl diphosphate => geranylgeranyl diphosphate + diphosphate (EC 2.5.1.29; FARNESYLTRANSTRANSFERASE-RXN)
   enzyme: geranylgeranyl diphosphate synthase, encoded by Vitvi18g00922, Vitvi03g01421, Vitvi19g00005, Vitvi04g01230, Vitvi05g00289
[phytyl diphosphate biosynthesis]
2. geranylgeranyl diphosphate + NADPH + H+ => dihydrogeranylgeranyl diphosphate + NADP+ (EC 1.3.1; RXN-7658)
   enzyme: geranylgeranyl diphosphate reductase, encoded by Vitvi12g04108, Vitvi06g01069, Vitvi17g00608
3. dihydrogeranylgeranyl diphosphate + NADPH + H+ => tetrahydrogeranylgeranyl diphosphate + NADP+ (EC 1.3.1; RXN-7659)
   no enzyme is linked to this step in the database
4. tetrahydrogeranylgeranyl diphosphate + NADPH + H+ => phytyl diphosphate + NADP+ (EC 1.3.1; RXN-7660)
   no enzyme is linked to this step in the database
[2-carboxy-1,4-naphthoquinol biosynthesis]
5. chorismate => isochorismate (EC 5.4.4.2; ISOCHORSYN-RXN)
   enzyme: isochorismate synthase, encoded by Vitvi17g00551
6. H+ + isochorismate + 2-oxoglutarate => (1R,2S,5S,6S)-2-succinyl-5-enolpyruvyl-6-hydroxycyclohex-3-ene-1-carboxylate + CO2 (EC 2.2.1.9; 2.5.1.64-RXN)
   enzyme: 2-succinyl-5-enolpyruvyl-6-hydroxy-3-cyclohexene-1-carboxylate synthase, encoded by Vitvi01g01331
7. (1R,2S,5S,6S)-2-succinyl-5-enolpyruvyl-6-hydroxycyclohex-3-ene-1-carboxylate => (1R,6R)-6-hydroxy-2-succinylcyclohexa-2,4-diene-1-carboxylate + pyruvate (EC 4.2.99.20; RXN-9310)
   enzyme: (1R,6R)-2-succinyl-6-hydroxy-2,4-cyclohexadiene-1-carboxylate synthase, encoded by Vitvi01g01331
8. (1R,6R)-6-hydroxy-2-succinylcyclohexa-2,4-diene-1-carboxylate => 2-succinylbenzoate + H2O (EC 4.2.1.113; O-SUCCINYLBENZOATE-COA-SYN-RXN)
   enzyme: o-succinylbenzoate synthase, encoded by Vitvi01g01331
9. 2-succinylbenzoate + coenzyme A + ATP => 4-(2'-carboxyphenyl)-4-oxobutyryl-CoA + AMP + diphosphate (EC 6.2.1.26; O-SUCCINYLBENZOATE-COA-LIG-RXN)
   no enzyme is linked to this step in the database
10. H+ + 4-(2'-carboxyphenyl)-4-oxobutyryl-CoA => 1,4-dihydroxy-2-naphthoyl-CoA + H2O (EC 4.1.3.36; NAPHTHOATE-SYN-RXN)
   enzyme: 1,4-dihydroxy-2-naphthoyl-CoA synthase, encoded by Vitvi01g00711
11. 1,4-dihydroxy-2-naphthoyl-CoA + H2O => H+ + 1,4-dihydroxy-2-naphthoate + coenzyme A (EC 3.1.2.28; RXN-9311)
   enzyme: 1,4-dihydroxy-2-naphthoyl-CoA hydrolase, encoded by Vitvi01g01331, Vitvi05g00267
[phylloquinol biosynthesis]
12. 1,4-dihydroxy-2-naphthoate + an oxidized electron carrier => 2-carboxy-1,4-naphthoquinone + a reduced two electron carrier (RXN-17066)
   no enzyme is linked to this step in the database
13. 2-carboxy-1,4-naphthoquinone + phytyl diphosphate + H+ => demethylphylloquinone + diphosphate + CO2 (EC 2.5.1.130; RXN-7568)
   enzyme: 1,4-dihydroxy-2-naphthoate phytyltransferase, encoded by Vitvi03g01188
14. demethylphylloquinone + NADPH + H+ => demethylphylloquinol + NADP+ (EC 1.6.5.12; RXN-17007)
   enzyme: demethylphylloquinone dehydrogenase, encoded by Vitvi07g01947
15. S-adenosyl-L-methionine + demethylphylloquinol => phylloquinol + S-adenosyl-L-homocysteine + H+ (EC 2.1.1.329; RXN-7569)
   enzyme: demethylphylloquinol methyltransferase, encoded by Vitvi19g00275, Vitvi01g00688, Vitvi01g00693

Genes (17): Vitvi18g00922, Vitvi03g01421, Vitvi19g00005, Vitvi04g01230, Vitvi05g00289, Vitvi12g04108, Vitvi06g01069, Vitvi17g00608, Vitvi17g00551, Vitvi01g01331, Vitvi01g00711, Vitvi05g00267, Vitvi03g01188, Vitvi07g01947, Vitvi19g00275, Vitvi01g00688, Vitvi01g00693
